A KEGG organism pathway
Organism: Secundilactobacillus paracollinoides (Prokaryotes > Bacteria > Bacilli > Secundilactobacillus)
Genes are placed on KEGG's reference pathway by orthology. The organism may not use every step.

## Reactions
5-Oxopentanoate <=> Glutarate. 5-Oxopentanoate + NAD+ + H2O <=> Glutarate + NADH + H+ (R02401, EC 1.2.1.20). Catalysed by succinate-semialdehyde dehydrogenase / glutarate-semialdehyde dehydrogenase: AYR62_00875.
(S)-3-Hydroxybutanoyl-CoA <=> Acetoacetyl-CoA. (S)-3-Hydroxybutanoyl-CoA + NAD+ <=> Acetoacetyl-CoA + NADH + H+ (R01975, EC 1.1.1.35). Catalysed by 3-hydroxyacyl-CoA dehydrogenase: AYR62_13845, AYR62_01865, AYR62_03065.
Acetoacetyl-CoA => Acetyl-CoA. 2 Acetyl-CoA <=> CoA + Acetoacetyl-CoA (R00238, EC 2.3.1.9). Catalysed by acetyl-CoA C-acetyltransferase: AYR62_14420.
Enzyme N6-(dihydrolipoyl)lysine => Enzyme N6-(lipoyl)lysine. Enzyme N6-(dihydrolipoyl)lysine + NAD+ <=> Enzyme N6-(lipoyl)lysine + NADH + H+ (R07618, EC 1.8.1.4). Catalysed by dihydrolipoyl dehydrogenase: AYR62_04630.

Name of this pathway: Lysine degradation - Secundilactobacillus paracollinoides
KEGG pathway lpd00310
Class: Metabolism > Amino acid metabolism
